# Protein modification > glycosylation > N-linked glycosylation > dolichol-phosphate-linked oligosaccharide precursor assembly > alpha-1,3/1,6-mannosyltransferase (ALG2)

Organism: Triticum dicoccoides
Source: MapMan bin assignment (PLAZA 5.0)

Genes assigned to this bin (2):
- LOC119356401 (alpha-1,3/1,6-mannosyltransferase ALG2-like)
- LOC119365581 (alpha-1,3/1,6-mannosyltransferase ALG2-like)

Identifier: 18.1.1.4.4
Parent bin: Protein modification > glycosylation > N-linked glycosylation > dolichol-phosphate-linked oligosaccharide precursor assembly
